# beta-Lactam resistance - Acetobacter orientalis
KEGG pathway aot01501
Organism: Acetobacter orientalis (Prokaryotes > Bacteria > Alphaproteobacteria > Acetobacter)
Projected from a reference pathway through KEGG orthologs, so not all of it need apply to this organism.
Class: Human Diseases > Drug resistance: antimicrobial

The beta-lactam antibiotics are the most widely used group of antibiotics, which exert their effect by interfering with the structural crosslinking of peptidoglycans in bacterial cell walls. Over the past decades, a rapid increase in the number of beta-lactam-resistant clinical isolates is observed. Bacterial resistance to beta-lactam antibiotics can be achieved by any of the following strategies: producing inactivating enzymes called beta-lactamases, altering the beta-lactam targets of penicillin-binding proteins (PBPs), reducing transport of beta-lactams into the periplasmic space via changes in porins, and using the mechanisms for exclusion of beta-lactams by way of efflux pumps. Resistance may result from intrinsic properties of organisms, through gene mutations, and through plasmid- and transposon-specified genes.

## Interactions and regulation (reference wiring, genes placed by orthology)
  beta-Lactam antibiotics inhibits AcetOri_orf03156 [mrcA], AcetOri_orf03185 [mrdA], AcetOri_orf04704 [ftsI] and the complex of AcetOri_orf02547 [acrB]/AcetOri_orf03173 [acrB]/AcetOri_orf04995 [acrB] + AcetOri_orf02546 [acrA]/AcetOri_orf04997 [acrA] + AcetOri_orf00489 [tolC] group (AcetOri_orf00489 [tolC], AcetOri_orf02757 [tolC], AcetOri_orf02545 [oprM], AcetOri_orf03172 [oprM], AcetOri_orf05055 [oprM]).

## Genes
  AcetOri_orf02546: multidrug transporter [K03585]
  AcetOri_orf03176: hemolysin
  AcetOri_orf04997: multidrug transporter [K03585]
  AcetOri_orf02547: RND transporter [K18138]
  AcetOri_orf03173: multidrug transporter [K18138]
  AcetOri_orf04995: RND transporter [K18138]
  AcetOri_orf02545: secretion system type I outer membrane efflux pump lipoprotein NodT [K18139]
  AcetOri_orf03172: RND transporter [K18139]
  AcetOri_orf05055: secretion protein [K18139]
  AcetOri_orf00489: secretion protein [K12340]
  AcetOri_orf02757: transporter [K12340]
  AcetOri_orf03156: penicillin-binding protein [K05366; EC 2.4.99.28, 3.4.16.4]
  AcetOri_orf03185: penicillin-binding protein 2 [K05515; EC 3.4.16.4]
  AcetOri_orf04704: cell division protein FtsI [K03587; EC 3.4.16.4]
